RNA biosynthesis > RNA polymerase II-dependent transcription > RNA polymerase-II assembly and nuclear import > nuclear import factor (RIMA)
Beta vulgaris subsp. vulgaris, MapMan bin assignment (MapMan store resource 534)

Identifier: 15.3.1.2
Parent bin: RNA biosynthesis > RNA polymerase II-dependent transcription > RNA polymerase-II assembly and nuclear import

Genes assigned to this bin (1):
- bv4_079750_pozh
